Exchange and demand reactions in unclassified Prevotella (metagenomic species pangenome msp_0746)
Subsystem of Gut microbiome atlas model msp_0746, a genome-scale metabolic model of unclassified Prevotella (metagenomic species pangenome msp_0746). It holds 142 reactions.

Boundary reactions, boundary, both ways: Cl-; Cu2+; Mg; Ca2+; H2O; H2; Fe2+; fe3; L-Alanine; L-Arginine; L-Asparagine; L-Aspartate; L-Cysteine; L-Glutamate; L-Glutamine; L-Histidine; L-Isoleucine; L-Leucine; L-Lysine; L-Methionine; L-Phenylalanine; L-Threonine; L-Tryptophan; L-Tyrosine; L-Valine; Glycine; L-Proline; Mn2+; Co2+; Folate; H+; Zn2+; L-Serine.
Boundary reactions, boundary, closed by default: Sulfate; O2; H2S; Amylotriose; BIOT; Cytidine; Cytosine; D-Alanine; Deoxyguanosine; Deoxyinosine; Deoxyuridine; D-Serine; GLUM; Glycerol; GSH; Guanine; Homocysteine; L-Inositol; Ornithine; PPi; XAN; 5'-Deoxyadenosine; Calomide; Cbl; Citrate; Cys-Gly; Dulcose; Glycolaldehyde; Maltohexaose; Methanol; N-Acetyl-D-glucosamine; Putrescine; Salicin; Sorbitol; Spermidine; Taurine; Thiamin; TRHL; Ursin; Oxidized glutathione; Adenine; Nicotinamide; 4-Hydroxybenzoate; D-Glutamate; N-Acetyl-D-mannosamine; Siroheme; Menaquinone 7; 2-Demethylmenaquinone 8; Menaquinone 8; Ubiquinone-8; ABEE; Neu5Ac; Nicotinamide ribonucleotide; 1,2-Diacyl-sn-glycerol dioctadecanoyl; Cholesterol; D-Mannitol; L-Fucose; Arabinan; Amylose; Melitose; H2O2; Sulfite.
Boundary reactions, boundary, leaves the system: NH3; Biomass; Butyrate; D-Lactate; Ethanol; Formate; L-Lactate; Propionate; CO2; Acetate; Succinate; (S,S)-2,3-Butanediol; Acetaldehyde; Choline; Acetoacetate; Formaldehyde; Fumarate; indol; Isovaleric acid.
Boundary reactions, boundary, enters the system: Nitrite; Phosphate; D-Glucose; Adenosine; AMP; Deoxyadenosine; Deoxycytidine; D-Ribose; Heme; HYXN; Inosine; LACT; L-Arabinose; Maltose; Niacin; Pyridoxal; Riboflavin; Sucrose; Thyminose; Uracil; Uridine; D-Arabinose; PAN; D-Fructose; D-Mannose; beta D-Galactose; Starch; Melibiose.